A KEGG organism pathway
Organism: Pyxicephalus adspersus (African bullfrog) (Eukaryotes > Animals > Amphibians > Anura)
Genes are placed on KEGG's reference pathway by orthology. The organism may not use every step.
Only part of this genome's gene assignments is listed here.

Reaction sequence 1 (genes listed for only part of it):
Step 1: [Protein]-L-serine + UDP-N-acetyl-D-galactosamine => Tn antigen. Reaction R05907.
Step 2: Tn antigen => Thomsen-Friedenreich antigen. UDP-D-galactose + Tn antigen <=> UDP + Thomsen-Friedenreich antigen (R05908, EC 2.4.1.122). Catalysed by C1GALT1-specific chaperone 1: 140342814, C1GALT1C1 (140342958).
Step 3: Thomsen-Friedenreich antigen => (Gal)1 (GalNAc)1 (GlcNAc)1 (Ser/Thr)1. UDP-N-acetyl-D-glucosamine + Thomsen-Friedenreich antigen <=> UDP + G00025 (R05912, EC 2.4.1.102). Catalysed by beta-1,3-galactosyl-O-glycosyl-glycoprotein beta-1,6-N-acetylglucosaminyltransferase: GCNT1 (140325974); beta-1,6-N-acetylglucosaminyltransferase 4: GCNT4 (140334130).
Step 4: From the product of step 1: Tn antigen => (GalNAc)1 (GlcNAc)1 (Ser/Thr)1. UDP-N-acetyl-D-glucosamine + Tn antigen <=> UDP + G00028 (R05909, EC 2.4.1.147). Catalysed by acetylgalactosaminyl-O-glycosyl-glycoprotein beta-1,3-N-acetylglucosaminyltransferase: 140326269.
Step 5: (GalNAc)1 (GlcNAc)1 (Ser/Thr)1 => (GalNAc)1 (GlcNAc)2 (Ser/Thr)1. Reaction R05915.
Step 6: From the product of step 1: Tn antigen => (GalNAc)1 (GlcNAc)1 (Ser/Thr)1. UDP-N-acetyl-D-glucosamine + Tn antigen <=> UDP + G00031 (R05910, EC 2.4.1.102). Catalysed by beta-1,3-galactosyl-O-glycosyl-glycoprotein beta-1,6-N-acetylglucosaminyltransferase: GCNT1.

Further reactions:
- Tn antigen => Sialyl-Tn antigen. CMP-N-acetylneuraminate + Tn antigen <=> CMP + Sialyl-Tn antigen (R05911, EC 2.4.3.3). Catalysed by alpha-N-acetylgalactosaminide alpha-2,6-sialyltransferase (sialyltransferase 7A): ST6GALNAC1 (140327670).
- Thomsen-Friedenreich antigen => Sialyl T antigen. CMP-N-acetylneuraminate + Thomsen-Friedenreich antigen <=> CMP + Sialyl T antigen (R05913, EC 2.4.3.4). Catalysed by beta-galactoside alpha-2,3-sialyltransferase (sialyltransferase 4A): ST3GAL1 (140330488); beta-galactoside alpha-2,3-sialyltransferase (sialyltransferase 4B): ST3GAL2 (140338002).
- Sialyl T antigen => (Gal)1 (GalNAc)1 (Neu5Ac)2 (Ser/Thr)1. CMP-N-acetylneuraminate + Sialyl T antigen <=> CMP + G00027 (R05914, EC 2.4.3.3, 2.4.3.7). Catalysed by N-acetylgalactosaminide alpha-2,6-sialyltransferase (sialyltransferase 7D): ST6GALNAC4 (140343149); alpha-N-acetylgalactosaminide alpha-2,6-sialyltransferase (sialyltransferase 7A): ST6GALNAC1; alpha-N-acetylgalactosaminide alpha-2,6-sialyltransferase (sialyltransferase 7B): ST6GALNAC2 (140325394), 140325591.
- Thomsen-Friedenreich antigen => (Gal)1 (GalNAc)1 (Neu5Ac)1 (Ser/Thr)1. CMP-N-acetylneuraminate + Thomsen-Friedenreich antigen <=> CMP + G10794 (R12704, EC 2.4.3.3). Catalysed by alpha-N-acetylgalactosaminide alpha-2,6-sialyltransferase (sialyltransferase 7A): ST6GALNAC1; alpha-N-acetylgalactosaminide alpha-2,6-sialyltransferase (sialyltransferase 7B): ST6GALNAC2, 140325591.
- (GalNAc)1 (GlcNAc)1 (Ser/Thr)1 => (Gal)1 (GalNAc)1 (GlcNAc)1 (Ser/Thr)1. UDP-D-galactose + G00031 <=> UDP + G00032 (R07628, EC 2.4.1.-). Catalysed by beta-1,4-galactosyltransferase 5: B4GALT5 (140325424).

The pathway described above: Mucin type O-glycan biosynthesis - Pyxicephalus adspersus (African bullfrog)
KEGG pathway pads00512
Class: Metabolism > Glycan biosynthesis and metabolism
